A KEGG organism pathway
Organism: Candidatus Wolfebacteria bacterium GW2011_GWB1_47_1 (Prokaryotes > Bacteria > Bacteria incertae sedis > Bacteria candidate phyla)
Projected from a reference pathway through KEGG orthologs, so not all of it need apply to this organism.
Only part of this genome's gene assignments is listed here.

## Reactions
  Dihydrofolate <=> Tetrahydrofolate. Tetrahydrofolate + NAD+ <=> Dihydrofolate + NADH + H+ (R00936, EC 1.5.1.3). Catalysed by dihydrofolate reductase: UX70_C0001G0869.
  Dihydrofolate <=> Tetrahydrofolate. Tetrahydrofolate + NADP+ <=> Dihydrofolate + NADPH + H+ (R00939, EC 1.5.1.3). Catalysed by dihydrofolate reductase: UX70_C0001G0869.
  Dihydrofolate <=> Folate. Dihydrofolate + NAD+ <=> Folate + NADH + H+ (R02235, EC 1.5.1.3). Catalysed by dihydrofolate reductase: UX70_C0001G0869.
  Folate => Tetrahydrofolate. Tetrahydrofolate + 2 NAD+ <=> Folate + 2 NADH + 2 H+ (R00937, EC 1.5.1.3). Catalysed by dihydrofolate reductase: UX70_C0001G0869.
  Folate => Tetrahydrofolate. Tetrahydrofolate + 2 NADP+ <=> Folate + 2 NADPH + 2 H+ (R00940, EC 1.5.1.3). Catalysed by dihydrofolate reductase: UX70_C0001G0869.
  Dihydrofolate <=> Folate. Dihydrofolate + NADP+ <=> Folate + NADPH + H+ (R02236, EC 1.5.1.3). Catalysed by dihydrofolate reductase: UX70_C0001G0869.
  7,8-Dihydrobiopterin => Tetrahydrobiopterin. Tetrahydrobiopterin + NADP+ <=> 7,8-Dihydrobiopterin + NADPH + H+ (R11765, EC 1.5.1.3). Catalysed by dihydrofolate reductase: UX70_C0001G0869.

The pathway described above: Folate biosynthesis - Candidatus Wolfebacteria bacterium GW2011_GWB1_47_1
KEGG pathway pwo00790
Class: Metabolism > Metabolism of cofactors and vitamins
